MapMan bin: Lipid metabolism > phytosterol biosynthesis > phytosterol esterification > acyl-CoA:cholesterol acyltransferase
Species: Sequoiadendron giganteum
Database: MapMan bin assignment (PLAZA 5.0)
Identifier: 5.5.4.2
Parent bin: Lipid metabolism > phytosterol biosynthesis > phytosterol esterification

Genes assigned to this bin (2):
- SEGI_00414
- SEGI_36025
